Pathway: Carbapenem biosynthesis - Rhodoblastus sp. SSC7
KEGG pathway rhj00332
Organism: Rhodoblastus sp. SSC7 (Prokaryotes > Bacteria > Alphaproteobacteria > Rhodoblastus)
The steps and any description are KEGG's general ones. This genome's genes are matched to them by orthology.
Only part of this genome's gene assignments is listed here.
Class: Metabolism > Biosynthesis of other secondary metabolites

Reactions:
  L-Glutamate => L-Glutamyl 5-phosphate. ATP + L-Glutamate <=> ADP + L-Glutamyl 5-phosphate (R00239, EC 2.7.2.11). Catalysed by glutamate 5-kinase: HZY79_04500.
